Folate biosynthesis in Methylomarinovum caldicuralii IT-9

Genome GCF_033126985.1 (Gammaproteobacteria); 9 of 9 orthologous groups present.

- FolE, GTP cyclohydrolase I (COG0302; EC 3.5.4.16): MCIT9_RS09165 (WP_317706726.1, 183 aa)
  GTP + H2O = 7,8-dihydroneopterin 3'-triphosphate + formate + H(+)
- FolE2, GTP cyclohydrolase II (COG1469; EC 3.5.4.16): MCIT9_RS08180 (WP_317706716.1, 261 aa)
  GTP + H2O = 7,8-dihydroneopterin 3'-triphosphate + formate + H(+)
- NIF3, GTP cyclohydrolase II (COG0327; EC 3.5.4.16): MCIT9_RS08580 (WP_317704484.1, 255 aa)
  GTP + H2O = 7,8-dihydroneopterin 3'-triphosphate + formate + H(+)
- PhoA, Alkaline phosphatase (COG1785; EC 3.1.3.1): MCIT9_RS01015 (WP_317705591.1, 479 aa)
  a phosphate monoester + H2O = an alcohol + phosphate
- FolB, Dihydroneopterin aldolase (COG1539; EC 4.1.2.25): MCIT9_RS10065 (WP_317704753.1, 120 aa)
  7,8-dihydroneopterin = 6-hydroxymethyl-7,8-dihydropterin + glycolaldehyde
- FolK, 7,8-dihydro-6-hydroxymethylpterin-pyrophosphokinase (COG0801; EC 2.7.6.3): MCIT9_RS10070 (WP_317704754.1, 164 aa), MCIT9_RS10575 (WP_317704853.1, 162 aa)
  6-hydroxymethyl-7,8-dihydropterin + ATP = (7,8-dihydropterin-6-yl)methyl diphosphate + AMP + H(+)
- FolP, Dihydropteroate synthase (COG0294; EC 2.5.1.15): MCIT9_RS09180 (WP_317704596.1, 277 aa), MCIT9_RS09195 (WP_317704599.1, 466 aa)
  (7,8-dihydropterin-6-yl)methyl diphosphate + 4-aminobenzoate = 7,8-dihydropteroate + diphosphate
- FolC, Folylpolyglutamate synthase/Dihydrofolate synthase (COG0285; EC 6.3.2.12;EC 6.3.2.17): MCIT9_RS13455 (WP_317705383.1, 429 aa)
  7,8-dihydropteroate + L-glutamate + ATP = 7,8-dihydrofolate + ADP + phosphate + H(+); (6S)-5,6,7,8-tetrahydrofolyl-(gamma-L-Glu)(n) + L-glutamate + ATP = (6S)-5,6,7,8-tetrahydrofolyl-(gamma-L-Glu)(n+1) + ADP + phosphate + H(+)
- FolA, Dihydrofolate reductase (COG0262; EC 1.5.1.3): MCIT9_RS03000 (WP_317705946.1, 175 aa)
  (6S)-5,6,7,8-tetrahydrofolate + NADP(+) = 7,8-dihydrofolate + NADPH + H(+)
